Organism: Intrasporangium calvum DSM 43043. Proteins placed by automatic annotation (unreviewed entries).

Sub-pathway: pyridoxine 5'-phosphate from D-erythrose 4-phosphate
Step 3 of 5: phosphoserine transaminase (EC 2.6.1.52). Genes: serC (Intca_0746, E6SB29)
  O-phospho-L-serine + 2-oxoglutarate = 3-phosphooxypyruvate + L-glutamate [RHEA:14329]
  4-(phosphooxy)-L-threonine + 2-oxoglutarate = (R)-3-hydroxy-2-oxo-4-phosphooxybutanoate + L-glutamate [RHEA:16573]

Pathway: pyridoxine 5'-phosphate biosynthesis (cofactor biosynthesis) in Intrasporangium calvum DSM 43043.
